Chromatin organisation > nucleosome remodeling > ISWI chromatin remodeling complexes > ISWI-CRA complex > component FHA
Oryza alta, MapMan bin assignment (PLAZA 5.0)

Identifier: 12.4.2.3.3
Parent bin: Chromatin organisation > nucleosome remodeling > ISWI chromatin remodeling complexes > ISWI-CRA complex

Genes assigned to this bin (6):
- GWHGAZTO011889
- GWHGAZTO098601
- GWHGAZTO063924
- GWHGAZTO096049
- GWHGAZTO049455
- GWHGAZTO052192
